3-deoxy-D-manno-octulosonate biosynthesis in Pseudomonas pohangensis

Class: Carbohydrate biosynthesis. Proteins placed by automatic annotation (unreviewed entries).

Sub-pathway: 3-deoxy-D-manno-octulosonate from D-ribulose 5-phosphate
Step 2 of 3: 3-deoxy-8-phosphooctulonate synthase (EC 2.5.1.55). Genes: kdsA (SAMN05216296_2497, A0A1H2GRZ8)
  D-arabinose 5-phosphate + phosphoenolpyruvate + H2O = 3-deoxy-alpha-D-manno-2-octulosonate-8-phosphate + phosphate [RHEA:14053]
